RNA biosynthesis > RNA polymerase III-dependent transcription > TFIIIe transcription factor complex > component RPC31
Selaginella moellendorffii, MapMan bin assignment (PLAZA 5.0)

Identifier: 15.4.5.3
Parent bin: RNA biosynthesis > RNA polymerase III-dependent transcription > TFIIIe transcription factor complex

Genes assigned to this bin (1):
- SMO351G0012
